Tetrahydrofolate biosynthesis in Christiangramia sabulilitoris

Class: Cofactor biosynthesis. Proteins placed by automatic annotation (unreviewed entries).

Sub-pathway: 2-amino-4-hydroxy-6-hydroxymethyl-7,8-dihydropteridine diphosphate from 7,8-dihydroneopterin triphosphate
Step 3 of 4: dihydroneopterin aldolase (EC 4.1.2.25). Genes: folB (FGM01_05735, A0A550I8T7)
  7,8-dihydroneopterin = 6-hydroxymethyl-7,8-dihydropterin + glycolaldehyde [RHEA:10540]

Sub-pathway: 5,6,7,8-tetrahydrofolate from 7,8-dihydrofolate
Step 1 of 1: dihydrofolate reductase (EC 1.5.1.3). Genes: FGM01_11555 (A0A550HZJ3)
  (6S)-5,6,7,8-tetrahydrofolate + NADP(+) = 7,8-dihydrofolate + NADPH + H(+) [RHEA:15009]

Not placed at a step:
Other members. Genes: folK (FGM01_11770, A0A550HZM1)
